Organism: Punica granatum
Source: MapMan bin assignment (PLAZA 5.0)

Genes assigned to this bin (3):
- PGR119G1809
- PGR102G2620
- PGR031G0542

MapMan bin: Cytoskeleton organisation > microfilament network > myosin microfilament-based motor protein activities > myosin adaptor protein (MadA)
Identifier: 20.2.4.4
Parent bin: Cytoskeleton organisation > microfilament network > myosin microfilament-based motor protein activities
